A KEGG organism pathway
Organism: Salicibibacter halophilus (Prokaryotes > Bacteria > Bacilli > Salicibibacter)
Projected from a reference pathway through KEGG orthologs, so not all of it need apply to this organism.

## Reactions
* Phenol => 4-Hydroxybenzoate. 4-Hydroxybenzoate <=> Phenol + CO2 (R01238, EC 4.1.1.61). Catalysed by flavin prenyltransferase: EPH95_01175.
* Benzamide => Benzoate. Benzamide + H2O <=> Benzoate + Ammonia (R05590, EC 3.5.1.4). Catalysed by amidase: EPH95_13640, EPH95_15160.

The pathway described above: Aminobenzoate degradation - Salicibibacter halophilus
KEGG pathway sale00627
Class: Metabolism > Xenobiotics biodegradation and metabolism
